A KEGG organism pathway
Organism: Pseudoalteromonas rubra (Prokaryotes > Bacteria > other Gammaproteobacteria > Pseudoalteromonas)
The steps and any description are KEGG's general ones. This genome's genes are matched to them by orthology.

Reaction sequence 1:
(1) 5-Phospho-alpha-D-ribose 1-diphosphate <=> 1-(5-Phospho-D-ribosyl)-ATP. 1-(5-Phospho-D-ribosyl)-ATP + Diphosphate <=> ATP + 5-Phospho-alpha-D-ribose 1-diphosphate (R01071, EC 2.4.2.17). Catalysed by ATP phosphoribosyltransferase: hisG (AT705_21920).
(2) 1-(5-Phospho-D-ribosyl)-ATP => Phosphoribosyl-AMP. 1-(5-Phospho-D-ribosyl)-ATP + H2O <=> Phosphoribosyl-AMP + Diphosphate (R04035, EC 3.6.1.31). Catalysed by phosphoribosyl-AMP cyclohydrolase / phosphoribosyl-ATP pyrophosphohydrolase: AT705_21885.
(3) Phosphoribosyl-AMP => 5-(5-Phospho-D-ribosylaminoformimino)-1-(5-phosphoribosyl)-imidazole-4-carboxamide. Phosphoribosyl-AMP + H2O <=> 5-(5-Phospho-D-ribosylaminoformimino)-1-(5-phosphoribosyl)-imidazole-4-carboxamide (R04037, EC 3.5.4.19). Catalysed by phosphoribosyl-AMP cyclohydrolase / phosphoribosyl-ATP pyrophosphohydrolase: AT705_21885.
(4) 5-(5-Phospho-D-ribosylaminoformimino)-1-(5-phosphoribosyl)-imidazole-4-carboxamide <=> N-(5'-Phospho-D-1'-ribulosylformimino)-5-amino-1-(5''-phospho-D-ribosyl)-4-imidazolecarboxamide (R04640, EC 5.3.1.16). Catalysed by phosphoribosylformimino-5-aminoimidazole carboxamide ribotide isomerase: AT705_21895.
(5) N-(5'-Phospho-D-1'-ribulosylformimino)-5-amino-1-(5''-phospho-D-ribosyl)-4-imidazolecarboxamide => D-erythro-1-(Imidazol-4-yl)glycerol 3-phosphate. N-(5'-Phospho-D-1'-ribulosylformimino)-5-amino-1-(5''-phospho-D-ribosyl)-4-imidazolecarboxamide + L-Glutamine <=> D-erythro-1-(Imidazol-4-yl)glycerol 3-phosphate + 1-(5'-Phosphoribosyl)-5-amino-4-imidazolecarboxamide + L-Glutamate (R04558, EC 4.3.2.10). Catalysed by imidazole glycerol-phosphate synthase subunit HisF: AT705_21890; imidazole glycerol-phosphate synthase subunit HisH: AT705_21900.
(6) D-erythro-1-(Imidazol-4-yl)glycerol 3-phosphate => 3-(Imidazol-4-yl)-2-oxopropyl phosphate. D-erythro-1-(Imidazol-4-yl)glycerol 3-phosphate <=> 3-(Imidazol-4-yl)-2-oxopropyl phosphate + H2O (R03457, EC 4.2.1.19). Catalysed by imidazoleglycerol-phosphate dehydratase / histidinol-phosphatase: AT705_21905.
(7) 3-(Imidazol-4-yl)-2-oxopropyl phosphate <=> L-Histidinol phosphate. L-Histidinol phosphate + 2-Oxoglutarate <=> 3-(Imidazol-4-yl)-2-oxopropyl phosphate + L-Glutamate (R03243, EC 2.6.1.9). Catalysed by histidinol-phosphate aminotransferase: AT705_21910.
(8) L-Histidinol phosphate => L-Histidinol. L-Histidinol phosphate + H2O <=> L-Histidinol + Orthophosphate (R03013, EC 3.1.3.15). Catalysed by imidazoleglycerol-phosphate dehydratase / histidinol-phosphatase: AT705_21905; histidinol-phosphatase: AT705_10775.
(9) L-Histidinol => L-Histidinal. L-Histidinol + NAD+ <=> L-Histidinal + NADH + H+ (R03012, EC 1.1.1.23). Catalysed by histidinol dehydrogenase: hisD (AT705_21915).
(10) L-Histidinal => L-Histidine. L-Histidinal + H2O + NAD+ <=> L-Histidine + NADH + H+ (R01163, EC 1.1.1.23). Catalysed by histidinol dehydrogenase: hisD.

Reaction sequence 2 (genes listed for only part of it):
(1) L-Histidine => Urocanate. L-Histidine <=> Urocanate + Ammonia (R01168, EC 4.3.1.3). Catalysed by histidine ammonia-lyase: AT705_20330.
(2) Urocanate => 4-Imidazolone-5-propanoate. 4-Imidazolone-5-propanoate <=> Urocanate + H2O (R02914, EC 4.2.1.49). Catalysed by urocanate hydratase: AT705_20325.
(3) 4-Imidazolone-5-propanoate => N-Formimino-L-glutamate. 4-Imidazolone-5-propanoate + H2O <=> N-Formimino-L-glutamate (R02288, EC 3.5.2.7). Catalysed by imidazolonepropionase: AT705_12955.
(4) N-Formimino-L-glutamate => N-Formyl-L-glutamate. Reaction R02286. No gene is listed for this step.
(5) N-Formyl-L-glutamate => L-Glutamate. Reaction R00525. No gene is listed for this step.
- Alternative to steps 4-5: N-Formimino-L-glutamate => L-Glutamate. N-Formimino-L-glutamate + H2O <=> L-Glutamate + Formamide (R02285, EC 3.5.3.8). Catalysed by formiminoglutamase: AT705_12965.

Further reactions:
- L-Glutamate + L-Cysteine => gamma-L-Glutamyl-L-cysteine. ATP + L-Glutamate + L-Cysteine <=> ADP + Orthophosphate + gamma-L-Glutamyl-L-cysteine (R00894, EC 6.3.2.2). Catalysed by glutamate---cysteine ligase: AT705_06280.
- N-Methylhistamine => Methylimidazole acetaldehyde. N-Methylhistamine + H2O + Oxygen <=> Methylimidazole acetaldehyde + Ammonia + Hydrogen peroxide (R04674, EC 1.4.3.4). Catalysed by monoamine oxidase: AT705_03605, AT705_04370.

This pathway is Histidine metabolism - Pseudoalteromonas rubra.
KEGG pathway prr00340
Class: Metabolism > Amino acid metabolism

Modules complete in this genome:
- Histidine biosynthesis, PRPP => histidine (M00026)
- Histidine degradation, histidine => N-formiminoglutamate => glutamate (M00045)
